Organism: Inhella inkyongensis IMCC1713, genome GCF_005952805.1 (Betaproteobacteria); 6 of 8 orthologous groups of one pathway present.

- PlsC, 1-acyl-sn-glycerol-3-phosphate acyltransferase (COG0204; EC 2.3.1.51): FF090_RS00585 (WP_138854880.1, 197 aa), FF090_RS02730 (WP_138855274.1, 254 aa), FF090_RS04235 (WP_138855539.1, 297 aa), FF090_RS10270 (WP_138856638.1, 208 aa), FF090_RS14635 (WP_138857421.1, 247 aa), FF090_RS14945 (WP_138857478.1, 209 aa), FF090_RS16350 (WP_138857738.1, 261 aa), FF090_RS17850 (WP_138858022.1, 632 aa)
- CdsA, CDP-diglyceride synthetase (COG0575; EC 2.7.7.41): FF090_RS13485 (WP_138857215.1, 275 aa)
- Cls, Phosphatidylserine/phosphatidylglycerophosphate/cardiolipin synthase (COG1502; EC 2.7.8.8): FF090_RS06660 (WP_138855988.1, 423 aa)
- Psd, Phosphatidylserine decarboxylase (COG0688; EC 4.1.1.65): FF090_RS12895 (WP_138857108.1, 298 aa), FF090_RS18810 (WP_246071468.1, 282 aa)
- PgsA, Phosphatidylglycerophosphate synthase (COG0558; EC 2.7.8.5): FF090_RS11595 (WP_138856871.1, 191 aa)
- PgpA, Phosphatidylglycerophosphatase A (COG1267; EC 3.1.3.27): FF090_RS17125 (WP_138857879.1, 174 aa)
Not found in this genome: PlsB (COG2937), PgpB (COG0671)

Pathway or system: Phospholipid biosynthesis.
